Organism: Desulfuromonas soudanensis. Proteins placed by automatic annotation (unreviewed entries).

Other members. Genes: pgpA (DSOUD_0936, A0A0M4D4Y5)

Pathway: phosphatidylglycerol biosynthesis (phospholipid metabolism) in Desulfuromonas soudanensis.
